Clusters of the STRING functional association network
Organism: Cajanus cajan

Mostly uncharacterized, incl. RNA-directed DNA polymerase: KK1_033843, KK1_030283, KK1_014621, KK1_017443, KK1_018121, KK1_018404
Reverse transcriptase domain: KK1_047071, KK1_042538, KK1_038141, KK1_038135, KK1_038071, KK1_031357, KK1_027701, KK1_026111, KK1_025305, KK1_025336, KK1_000173, KK1_000792, KK1_001076, KK1_002474, KK1_002526, KK1_002621, KK1_003075, KK1_003295, KK1_014943, KK1_015443, KK1_023048, KK1_023285, KK1_015934, KK1_016380, KK1_019108, KK1_019209, KK1_011692, KK1_012530, KK1_009070, KK1_010845, KK1_010850, KK1_004864
Reverse transcriptase domain: KK1_047071, KK1_042538, KK1_038141, KK1_038135, KK1_038071, KK1_031357, KK1_027701, KK1_026111, KK1_025305, KK1_000792, KK1_001076, KK1_002474, KK1_002526, KK1_002621, KK1_003075, KK1_003295, KK1_014943, KK1_015443, KK1_023048, KK1_015934, KK1_016380, KK1_019108, KK1_019209, KK1_011692, KK1_009070, KK1_010845, KK1_010850
Reverse transcriptase domain: KK1_047071, KK1_042538, KK1_038071, KK1_031357, KK1_027701, KK1_026111, KK1_000792, KK1_001076, KK1_002474, KK1_002526, KK1_002621, KK1_014943, KK1_015934, KK1_016380, KK1_019108, KK1_019209, KK1_011692, KK1_009070, KK1_010845, KK1_010850
Reverse transcriptase domain: KK1_047071, KK1_042538, KK1_027701, KK1_026111, KK1_000792, KK1_002474, KK1_002526, KK1_002621, KK1_019108, KK1_009070, KK1_010845, KK1_010850
Uncharacterized: KK1_026111, KK1_000792, KK1_002526, KK1_019108, KK1_009070
Uncharacterized: KK1_047071, KK1_042538, KK1_002474, KK1_002621, KK1_010845, KK1_010850
Uncharacterized: KK1_038071, KK1_031357, KK1_014943, KK1_015934, KK1_019209
Uncharacterized: KK1_038141, KK1_025305, KK1_003295, KK1_015443, KK1_023048
Uncharacterized: KK1_026162, KK1_001301, KK1_003012, KK1_022794, KK1_016245
LDOC1-related, and Chromatin organization modifier domain: KK1_049320, KK1_048287, KK1_048273, KK1_048093, KK1_047510, KK1_046540, KK1_045998, KK1_044289, KK1_043610, KK1_042842, KK1_042778, KK1_042813, KK1_042482, KK1_042031, KK1_039800, KK1_039503, KK1_038879, KK1_037686, KK1_037591, KK1_036303, KK1_035605, KK1_035532, KK1_032591, KK1_031326, KK1_030279, KK1_029633, KK1_029624, KK1_029163, KK1_029066, KK1_028892, KK1_026642, KK1_015550, KK1_015631, KK1_016312, KK1_016541, KK1_016557, KK1_017542, KK1_018552, KK1_018831, KK1_023966, KK1_024033, KK1_008499, KK1_008884, KK1_009141, KK1_010924, KK1_005475, KK1_005609, KK1_005953, KK1_020520, KK1_020878, KK1_021250, KK1_049390
LDOC1-related, and Zinc finger: KK1_049320, KK1_048287, KK1_048273, KK1_048093, KK1_047510, KK1_046540, KK1_045998, KK1_044289, KK1_043610, KK1_042842, KK1_042778, KK1_042813, KK1_042482, KK1_039800, KK1_039503, KK1_038879, KK1_037686, KK1_037591, KK1_036303, KK1_035605, KK1_032591, KK1_030279, KK1_029633, KK1_029624, KK1_029163, KK1_029066, KK1_028892, KK1_026642, KK1_015550, KK1_015631, KK1_016557, KK1_017542, KK1_018552, KK1_018831, KK1_024033, KK1_008499, KK1_008884, KK1_009141, KK1_010924, KK1_005609, KK1_005953, KK1_020520, KK1_020878, KK1_021250, KK1_049390
LDOC1-related, and Zinc finger, CCHC-type: KK1_049320, KK1_048287, KK1_048273, KK1_047510, KK1_046540, KK1_044289, KK1_043610, KK1_042842, KK1_042778, KK1_042813, KK1_042482, KK1_039800, KK1_039503, KK1_038879, KK1_037686, KK1_037591, KK1_036303, KK1_035605, KK1_032591, KK1_030279, KK1_029633, KK1_029624, KK1_029163, KK1_029066, KK1_026642, KK1_015550, KK1_016557, KK1_017542, KK1_018552, KK1_018831, KK1_024033, KK1_008499, KK1_008884, KK1_009141, KK1_010924, KK1_005609, KK1_005953, KK1_020520, KK1_021250, KK1_049390
LDOC1-related, and Zinc finger, CCHC-type: KK1_049320, KK1_048287, KK1_048273, KK1_047510, KK1_046540, KK1_044289, KK1_043610, KK1_042842, KK1_042778, KK1_042813, KK1_042482, KK1_039800, KK1_039503, KK1_038879, KK1_037686, KK1_037591, KK1_035605, KK1_032591, KK1_029633, KK1_029624, KK1_029163, KK1_029066, KK1_026642, KK1_015550, KK1_016557, KK1_017542, KK1_018552, KK1_018831, KK1_024033, KK1_008884, KK1_009141, KK1_010924, KK1_005953, KK1_021250, KK1_049390
LDOC1-related, and Zinc finger, CCHC-type: KK1_049320, KK1_048287, KK1_047510, KK1_046540, KK1_043610, KK1_042842, KK1_042778, KK1_042813, KK1_042482, KK1_039800, KK1_039503, KK1_038879, KK1_037686, KK1_037591, KK1_035605, KK1_029633, KK1_029624, KK1_029163, KK1_029066, KK1_026642, KK1_015550, KK1_016557, KK1_017542, KK1_018552, KK1_018831, KK1_024033, KK1_005953, KK1_021250, KK1_049390
LDOC1-related, and Aspartic peptidase domain superfamily: KK1_048287, KK1_047510, KK1_046540, KK1_043610, KK1_042482, KK1_039800, KK1_037686, KK1_037591, KK1_029633, KK1_029624, KK1_029163, KK1_026642, KK1_015550, KK1_016557, KK1_018831, KK1_024033, KK1_005953, KK1_021250, KK1_049390
LDOC1-related: KK1_042482, KK1_037591, KK1_029163, KK1_026642, KK1_015550, KK1_005953, KK1_049390
LDOC1-related: KK1_048287, KK1_039800, KK1_029633, KK1_029624, KK1_016557, KK1_021250
LDOC1-related: KK1_039503, KK1_038879, KK1_035605, KK1_029066, KK1_017542
LDOC1-related: KK1_048273, KK1_032591, KK1_008884, KK1_009141, KK1_010924
LDOC1-related: KK1_031326, KK1_016312, KK1_016541, KK1_023966, KK1_005475
LDOC1-related: KK1_044952, KK1_044864, KK1_036814, KK1_035452, KK1_033097, KK1_032269, KK1_000824, KK1_001159, KK1_004231, KK1_022941, KK1_018426, KK1_005073, KK1_005194, KK1_006418, KK1_020838
LDOC1-related: KK1_036814, KK1_033097, KK1_018426, KK1_005073, KK1_006418
LDOC1-related: KK1_044952, KK1_000824, KK1_001159, KK1_022941, KK1_005194
Uncharacterized: KK1_036190, KK1_025798, KK1_005309, KK1_006501, KK1_007447
Uniplex complex, and Prohibitin: KK1_042906, KK1_038781, KK1_032118, KK1_031625, KK1_024723, KK1_003605, KK1_013018, KK1_009417, KK1_010830, KK1_047029
Uncharacterized: KK1_049183, KK1_002157, KK1_015431, KK1_006628, KK1_048495
Prohibitin, and Multivesicular body organization: KK1_038781, KK1_032118, KK1_024723, KK1_009417, KK1_047029
Domain of unknown function DUF6738, and Reverse transcriptase domain: KK1_047645, KK1_045715, KK1_044112, KK1_044110, KK1_041888, KK1_040787, KK1_040134, KK1_039070, KK1_033028, KK1_030376, KK1_029945, KK1_026165, KK1_026197, KK1_000112, KK1_003493, KK1_015676, KK1_023393, KK1_010120, KK1_004655, KK1_005257, KK1_048252
Mixed, incl. Reverse transcriptase/retrotransposon-derived protein, RNase H-like domain: KK1_045715, KK1_044112, KK1_044110, KK1_041888, KK1_040787, KK1_039070, KK1_029945, KK1_000112, KK1_010120, KK1_005257, KK1_048252
Uncharacterized: KK1_045715, KK1_041888, KK1_029945, KK1_000112, KK1_005257, KK1_048252
Mostly uncharacterized, incl. Domain of unknown function DUF6738: KK1_047645, KK1_040134, KK1_033028, KK1_030376, KK1_026165, KK1_026197, KK1_003493, KK1_015676, KK1_023393, KK1_004655
Mixed, incl. Domain of unknown function DUF6738: KK1_040134, KK1_033028, KK1_030376, KK1_003493, KK1_004655
Reverse transcriptase domain: KK1_047140, KK1_045563, KK1_045504, KK1_045138, KK1_043358, KK1_042734, KK1_040256, KK1_040269, KK1_040066, KK1_039192, KK1_038714, KK1_038060, KK1_037474, KK1_037001, KK1_036820, KK1_036548, KK1_035426, KK1_032536, KK1_032157, KK1_031355, KK1_029251, KK1_028824, KK1_028825, KK1_027662, KK1_026920, KK1_026394, KK1_026155, KK1_000777, KK1_001178, KK1_001179, KK1_001460, KK1_002013, KK1_002498, KK1_002876, KK1_003409, KK1_014464, KK1_015092, KK1_015087, KK1_015761, KK1_017178, KK1_017825, KK1_017857, KK1_018122, KK1_011697, KK1_012595, KK1_010684, KK1_010832, KK1_004745, KK1_004867, KK1_005143, KK1_006623, KK1_008105, KK1_019792, KK1_020976, KK1_048144, KK1_047639
Reverse transcriptase domain: KK1_045563, KK1_045504, KK1_045138, KK1_042734, KK1_040256, KK1_040269, KK1_040066, KK1_039192, KK1_038714, KK1_037474, KK1_036820, KK1_035426, KK1_032536, KK1_032157, KK1_031355, KK1_029251, KK1_028824, KK1_028825, KK1_027662, KK1_026920, KK1_026394, KK1_026155, KK1_000777, KK1_001178, KK1_001179, KK1_001460, KK1_002498, KK1_002876, KK1_015092, KK1_015087, KK1_015761, KK1_017178, KK1_017825, KK1_017857, KK1_018122, KK1_011697, KK1_012595, KK1_010684, KK1_010832, KK1_004867, KK1_005143, KK1_006623, KK1_019792, KK1_048144
RNA-directed DNA polymerase, and Reverse transcriptase domain: KK1_045563, KK1_045504, KK1_045138, KK1_040256, KK1_040269, KK1_040066, KK1_039192, KK1_038714, KK1_037474, KK1_036820, KK1_032536, KK1_032157, KK1_031355, KK1_029251, KK1_028824, KK1_028825, KK1_026920, KK1_026394, KK1_000777, KK1_001178, KK1_001460, KK1_002498, KK1_015092, KK1_015087, KK1_015761, KK1_017178, KK1_017825, KK1_018122, KK1_011697, KK1_012595, KK1_005143, KK1_019792, KK1_048144
RNA-directed DNA polymerase, and Reverse transcriptase domain: KK1_045563, KK1_045504, KK1_045138, KK1_040256, KK1_040269, KK1_039192, KK1_038714, KK1_037474, KK1_036820, KK1_032536, KK1_032157, KK1_031355, KK1_029251, KK1_028824, KK1_028825, KK1_026920, KK1_026394, KK1_001178, KK1_015092, KK1_015087, KK1_015761, KK1_017178, KK1_017825, KK1_011697, KK1_012595, KK1_005143, KK1_019792, KK1_048144
RNA-directed DNA polymerase, and Reverse transcriptase domain: KK1_045563, KK1_045504, KK1_045138, KK1_040256, KK1_040269, KK1_039192, KK1_038714, KK1_036820, KK1_032157, KK1_031355, KK1_028824, KK1_028825, KK1_026920, KK1_026394, KK1_001178, KK1_015092, KK1_017178, KK1_017825, KK1_012595, KK1_005143, KK1_019792
Reverse transcriptase domain: KK1_045563, KK1_045504, KK1_045138, KK1_040256, KK1_040269, KK1_039192, KK1_038714, KK1_036820, KK1_032157, KK1_031355, KK1_026920, KK1_001178, KK1_015092, KK1_017825, KK1_012595, KK1_019792
Uncharacterized: KK1_045504, KK1_045138, KK1_039192, KK1_038714, KK1_036820, KK1_032157, KK1_026920, KK1_015092, KK1_017825, KK1_012595, KK1_019792
